Regulon: Tp57577_TGAC_v2_gene15905 targets
Species: Trifolium pratense
Database: PlantRegMap
Method: promoter motif matches that lie in conserved elements or pass the FunTFBS conservation filter

Targets with a functional binding site (FunTFBS) (15):
Tp57577_TGAC_v2_gene8859, Tp57577_TGAC_v2_gene32976, Tp57577_TGAC_v2_gene24212, Tp57577_TGAC_v2_gene26986, Tp57577_TGAC_v2_gene20088, Tp57577_TGAC_v2_gene12739, Tp57577_TGAC_v2_gene36916, Tp57577_TGAC_v2_gene1153, Tp57577_TGAC_v2_gene3078, Tp57577_TGAC_v2_gene2814, Tp57577_TGAC_v2_gene14953, Tp57577_TGAC_v2_gene14628, Tp57577_TGAC_v2_gene35705, Tp57577_TGAC_v2_gene33472, Tp57577_TGAC_v2_gene22583

Targets with a motif in a conserved element (46):
Tp57577_TGAC_v2_gene32190, Tp57577_TGAC_v2_gene31635, Tp57577_TGAC_v2_gene19788, Tp57577_TGAC_v2_gene37236, Tp57577_TGAC_v2_gene37618, Tp57577_TGAC_v2_gene15414, Tp57577_TGAC_v2_gene34000, Tp57577_TGAC_v2_gene23961, Tp57577_TGAC_v2_gene26370, Tp57577_TGAC_v2_gene33210, Tp57577_TGAC_v2_gene4079, Tp57577_TGAC_v2_gene31935, Tp57577_TGAC_v2_gene3620, Tp57577_TGAC_v2_gene38659, Tp57577_TGAC_v2_gene15947, Tp57577_TGAC_v2_gene9335, Tp57577_TGAC_v2_gene6547, Tp57577_TGAC_v2_gene37851, Tp57577_TGAC_v2_gene38727, Tp57577_TGAC_v2_gene25456, Tp57577_TGAC_v2_gene15604, Tp57577_TGAC_v2_gene17070, Tp57577_TGAC_v2_gene21188, Tp57577_TGAC_v2_gene4959, Tp57577_TGAC_v2_gene20027,
Tp57577_TGAC_v2_gene14003, Tp57577_TGAC_v2_gene29718, Tp57577_TGAC_v2_gene21462, Tp57577_TGAC_v2_gene9729, Tp57577_TGAC_v2_gene37156, Tp57577_TGAC_v2_gene32186, Tp57577_TGAC_v2_gene12939, Tp57577_TGAC_v2_gene3053, Tp57577_TGAC_v2_gene14775, Tp57577_TGAC_v2_gene22314, Tp57577_TGAC_v2_gene31080, Tp57577_TGAC_v2_gene3677, Tp57577_TGAC_v2_gene24472, Tp57577_TGAC_v2_gene1638, Tp57577_TGAC_v2_gene16825, Tp57577_TGAC_v2_gene27334, Tp57577_TGAC_v2_gene18557, Tp57577_TGAC_v2_gene12365, Tp57577_TGAC_v2_gene37219, Tp57577_TGAC_v2_gene1518, Tp57577_TGAC_v2_gene28114
